Enterobactin biosynthesis in Klebsiella pneumoniae subsp. pneumoniae MGH 78578

Class: Siderophore biosynthesis. Proteins placed by automatic annotation (unreviewed entries).

Member. Genes: entD (KPN_00601, A6T630)
  apo-[aryl-carrier protein] + CoA = holo-[aryl-carrier protein] + adenosine 3',5'-bisphosphate + H(+) [RHEA:48404]
  apo-[peptidyl-carrier protein] + CoA = holo-[peptidyl-carrier protein] + adenosine 3',5'-bisphosphate + H(+) [RHEA:46228]
